ZNF791: predicted functional interactions
Reactome functional interaction network. Organism: Homo sapiens.

ZNF791 has a predicted functional interaction (classifier score) with GLI4 (0.94), SCRT1 (0.89), SNAI3 (0.88), ZBTB11 (0.89), ZFP1 (0.89), ZFP14 (0.89), ZFP28 (0.89), ZFP3 (0.89), ZFP30 (0.88), ZFP41 (0.89), ZFP57 (0.89), ZFP69 (0.89), ZFP82 (0.89), ZFP92 (0.89), ZIK1 (0.89), ZIM3 (0.91), ZNF10 (0.89), ZNF100 (0.90), ZNF114 (0.89), ZNF12 (0.88), ZNF121 (0.91), ZNF124 (0.89), ZNF132 (0.89), ZNF135 (0.89), ZNF136 (0.90), ZNF140 (0.89), ZNF141 (0.91), ZNF142 (0.89), ZNF154 (0.89), ZNF155 (0.89), ZNF157 (0.89), ZNF160 (0.89), ZNF169 (0.91), ZNF17 (0.91), ZNF180 (0.89), ZNF181 (0.89), ZNF182 (0.92), ZNF184 (0.89), ZNF189 (0.89), ZNF19 (0.89), ZNF195 (0.89), ZNF2 (0.88), ZNF20 (0.89), ZNF208 (0.89), ZNF214 (0.88), ZNF221 (0.89), ZNF222 (0.89), ZNF223 (0.91), ZNF225 (0.89), ZNF23 (0.89), ZNF230 (0.91), ZNF233 (0.89), ZNF234 (0.89), ZNF235 (0.89), ZNF248 (0.89), ZNF25 (0.89), ZNF250 (0.89), ZNF251 (0.89), ZNF253 (0.90), ZNF257 (0.89), ZNF264 (0.88), ZNF266 (0.89), ZNF273 (0.89), ZNF28 (0.91), ZNF283 (0.89), ZNF284 (0.89), ZNF285 (0.89), ZNF286A (0.89), ZNF286B (0.89), ZNF30 (0.89), ZNF304 (0.88), ZNF311 (0.89), ZNF317 (0.91), ZNF319 (0.89), ZNF324 (0.89), ZNF324B (0.89), ZNF331 (0.89), ZNF333 (0.91), ZNF334 (0.89), ZNF337 (0.89), ZNF341 (0.89), ZNF343 (0.89), ZNF345 (0.91), ZNF347 (0.89), ZNF354A (0.89), ZNF354B (0.90), ZNF354C (0.91), ZNF358 (0.89), ZNF37A (0.88), ZNF382 (0.89), ZNF383 (0.92), ZNF391 (0.89), ZNF396 (0.89), ZNF398 (0.91), ZNF404 (0.89), ZNF416 (0.91), ZNF417 (0.90), ZNF418 (0.89), ZNF419 (0.89), ZNF425 (0.89), ZNF426 (0.90), ZNF430 (0.89), ZNF431 (0.90), ZNF432 (0.88), ZNF433 (0.90), ZNF439 (0.89), ZNF44 (0.90), ZNF440 (0.89), ZNF441 (0.92), ZNF443 (0.91), ZNF45 (0.89), ZNF454 (0.89), ZNF460 (0.88), ZNF461 (0.89), ZNF467 (0.97), ZNF468 (0.89), ZNF470 (0.89), ZNF471 (0.89), ZNF479 (0.89), ZNF480 (0.89), ZNF483 (0.89), ZNF485 (0.89), ZNF486 (0.91), ZNF490 (0.90), ZNF491 (0.91), ZNF492 (0.88), ZNF493 (0.90), ZNF497 (0.89), ZNF502 (0.89), ZNF510 (0.88), ZNF514 (0.91), ZNF519 (0.89), ZNF527 (0.89), ZNF528 (0.89), ZNF530 (0.89), ZNF534 (0.91), ZNF546 (0.89), ZNF547 (0.91), ZNF548 (0.88), ZNF549 (0.89), ZNF550 (0.89), ZNF551 (0.89), ZNF552 (0.89), ZNF554 (0.91), ZNF555 (0.89), ZNF556 (0.89), ZNF557 (0.91), ZNF558 (0.91), ZNF559 (0.89), ZNF560 (0.89).
ZNF791 has a predicted functional interaction (classifier score) with ZNF561 (0.89), ZNF562 (0.91), ZNF564 (0.90), ZNF565 (0.89), ZNF566 (0.89), ZNF570 (0.89), ZNF571 (0.89), ZNF573 (0.89), ZNF575 (0.89), ZNF577 (0.89), ZNF578 (0.89), ZNF582 (0.89), ZNF583 (0.89), ZNF584 (0.90), ZNF586 (0.89), ZNF587 (0.88), ZNF596 (0.89), ZNF599 (0.89), ZNF605 (0.89), ZNF610 (0.89), ZNF611 (0.89), ZNF614 (0.89), ZNF615 (0.89), ZNF616 (0.89), ZNF619 (0.89), ZNF620 (0.89), ZNF621 (0.92), ZNF623 (0.89), ZNF626 (0.89), ZNF627 (0.92), ZNF628 (0.89), ZNF630 (0.91), ZNF641 (0.88), ZNF646 (0.91), ZNF648 (0.89), ZNF653 (0.89), ZNF660 (0.89), ZNF664 (0.89), ZNF665 (0.89), ZNF669 (0.89), ZNF670 (0.91), ZNF674 (0.89), ZNF676 (0.89), ZNF677 (0.89), ZNF679 (0.89), ZNF680 (0.89), ZNF682 (0.89), ZNF683 (0.89), ZNF684 (0.89), ZNF689 (0.89), ZNF69 (0.89), ZNF692 (0.89), ZNF7 (0.89), ZNF70 (0.89), ZNF700 (0.90), ZNF701 (0.91), ZNF705A (0.89), ZNF705G (0.89), ZNF707 (0.89), ZNF708 (0.90), ZNF713 (0.91), ZNF714 (0.89), ZNF716 (0.89), ZNF718 (0.89), ZNF721 (0.90), ZNF726 (0.89), ZNF730 (0.89), ZNF732 (0.89), ZNF736 (0.89), ZNF737 (0.89), ZNF749 (0.89), ZNF75A (0.89), ZNF761 (0.89), ZNF763 (0.89), ZNF764 (0.89), ZNF765 (0.89), ZNF766 (0.88), ZNF768 (0.89), ZNF77 (0.89), ZNF772 (0.89), ZNF773 (0.89), ZNF774 (0.89), ZNF775 (0.89), ZNF776 (0.88), ZNF777 (0.89), ZNF778 (0.91), ZNF780A (0.88), ZNF780B (0.88), ZNF785 (0.89), ZNF789 (0.89), ZNF79 (0.93), ZNF790 (0.89), ZNF792 (0.89), ZNF793 (0.89), ZNF8 (0.90), ZNF80 (0.89), ZNF805 (0.89), ZNF808 (0.89), ZNF81 (0.89), ZNF813 (0.89), ZNF816 (0.89), ZNF837 (0.89), ZNF84 (0.89), ZNF846 (0.89), ZNF860 (0.89), ZNF875 (0.91), ZNF879 (0.91), ZNF891 (0.89), ZNF90 (0.88), ZNF98 (0.89), ZSCAN2 (0.89), ZSCAN25 (0.89), ZSCAN4 (0.89).